Organism: Phyllostachys heterocycla
Source: PlantRegMap
Method: promoter motif matches that lie in conserved elements or pass the FunTFBS conservation filter

Targets with a functional binding site (FunTFBS) (15):
PH01000001G3710, PH01000095G0570, PH01000210G0890, PH01000217G0340, PH01000321G0560, PH01000346G0570, PH01000362G0280, PH01000466G0180, PH01000533G0650, PH01000747G0500, PH01001037G0010, PH01001599G0170, PH01002001G0140, PH01002673G0210, PH01004710G0110

Targets with a motif in a conserved element (47):
PH01000124G0470, PH01000653G0090, PH01000430G0960, PH01000289G1130, PH01002255G0400, PH01000571G0570, PH01000017G2400, PH01000254G0430, PH01000082G0340, PH01000276G1120, PH01000351G0650, PH01000429G1070, PH01001038G0550, PH01001412G0340, PH01002236G0220, PH01002091G0300, PH01000046G0970, PH01003720G0060, PH01002033G0340, PH01000113G0780, PH01000259G0090, PH01000365G0050, PH01002964G0120, PH01000132G1020, PH01000571G0580,
PH01000081G0140, PH01000627G0150, PH01000003G0400, PH01001539G0070, PH01000384G0880, PH01001141G0460, PH01000244G0580, PH01005560G0070, PH01001910G0040, PH01000881G0070, PH01000224G0470, PH01000321G0850, PH01000041G0480, PH01000092G0360, PH01002003G0210, PH01000086G1290, PH01002363G0020, PH01000175G0730, PH01000597G0060, PH01000568G0750, PH01000432G0260, PH01000409G0530

Regulon: PH01000150G0690 targets
